A KEGG organism pathway
Organism: Roseivivax marinus (Prokaryotes > Bacteria > Alphaproteobacteria > Roseivivax)
Genes are placed on KEGG's reference pathway by orthology. The organism may not use every step.

Reaction sequence 1 (genes listed for only part of it)
1) D-Erythrose 4-phosphate <=> 4-Phospho-D-erythronate. Reaction R01825. No gene is listed for this step.
2) 4-Phospho-D-erythronate <=> 2-Oxo-3-hydroxy-4-phosphobutanoate. Reaction R04210. No gene is listed for this step.
3) 2-Oxo-3-hydroxy-4-phosphobutanoate <=> O-Phospho-4-hydroxy-L-threonine. O-Phospho-4-hydroxy-L-threonine + 2-Oxoglutarate <=> 2-Oxo-3-hydroxy-4-phosphobutanoate + L-Glutamate (R05085, EC 2.6.1.52). Catalysed by phosphoserine aminotransferase: LVO79_14500.
4) O-Phospho-4-hydroxy-L-threonine => 2-Amino-3-oxo-4-phosphonooxybutyrate. O-Phospho-4-hydroxy-L-threonine + NAD+ <=> 2-Amino-3-oxo-4-phosphonooxybutyrate + NADH + H+ (R05681, EC 1.1.1.262). Catalysed by 4-hydroxythreonine-4-phosphate dehydrogenase: pdxA (LVO79_07665).
5) 2-Amino-3-oxo-4-phosphonooxybutyrate => 3-Amino-2-oxopropyl phosphate. 2-Amino-3-oxo-4-phosphonooxybutyrate <=> 3-Amino-2-oxopropyl phosphate + CO2 (R07406, EC 1.1.1.262). Catalysed by 4-hydroxythreonine-4-phosphate dehydrogenase: pdxA.
6) 3-Amino-2-oxopropyl phosphate => Pyridoxine phosphate. 3-Amino-2-oxopropyl phosphate + 1-Deoxy-D-xylulose 5-phosphate <=> Pyridoxine phosphate + Orthophosphate + 2 H2O (R05838, EC 2.6.99.2). Catalysed by pyridoxine 5-phosphate synthase: LVO79_17695.
7) Pyridoxine phosphate => Pyridoxal phosphate. Pyridoxine phosphate + Oxygen <=> Hydrogen peroxide + Pyridoxal phosphate (R00278, EC 1.4.3.5). Catalysed by pyridoxamine 5'-phosphate oxidase: pdxH (LVO79_08630).

Further reactions
- O-Phospho-4-hydroxy-L-threonine => 4-Hydroxy-L-threonine. O-Phospho-4-hydroxy-L-threonine + H2O <=> 4-Hydroxy-L-threonine + Orthophosphate (R05086, EC 4.2.3.1). Catalysed by threonine synthase: thrC (LVO79_12325).
- Pyridoxine <=> Pyridoxal. Pyridoxine + Oxygen <=> Pyridoxal + Hydrogen peroxide (R01711, EC 1.4.3.5). Catalysed by pyridoxamine 5'-phosphate oxidase: pdxH.
- Pyridoxamine phosphate => Pyridoxal phosphate. Pyridoxamine phosphate + H2O + Oxygen <=> Pyridoxal phosphate + Ammonia + Hydrogen peroxide (R00277, EC 1.4.3.5). Catalysed by pyridoxamine 5'-phosphate oxidase: pdxH.
- Pyridoxamine <=> Pyridoxal. Pyridoxamine + H2O + Oxygen <=> Pyridoxal + Ammonia + Hydrogen peroxide (R01710, EC 1.4.3.5). Catalysed by pyridoxamine 5'-phosphate oxidase: pdxH.

The pathway described above: Vitamin B6 metabolism - Roseivivax marinus
KEGG pathway rmh00750
Class: Metabolism > Metabolism of cofactors and vitamins
